Tetrahydrofolate interconversion in Candidatus Azobacteroides pseudotrichonymphae genomovar. CFP2

Class: One-carbon metabolism. Proteins placed by automatic annotation (unreviewed entries).

Member: methylenetetrahydrofolate reductase (NADH) (EC 1.5.1.54); methylenetetrahydrofolate reductase [NAD(P)H] (EC 1.5.1.20). Genes: CFPG_254 (B6YQP5)
  (6S)-5-methyl-5,6,7,8-tetrahydrofolate + NAD(+) = (6R)-5,10-methylene-5,6,7,8-tetrahydrofolate + NADH + H(+) [RHEA:19821]
